Organism: Candidatus Acidianus copahuensis. Proteins placed by automatic annotation (unreviewed entries).

Sub-pathway: (S)-dihydroorotate from bicarbonate
Step 1 of 3: carbamoyl-phosphate synthase (glutamine-hydrolyzing) (EC 6.3.5.5); glutaminase (EC 3.5.1.2). Genes: carA (CM19_07675, A0A031LPW8)
  hydrogencarbonate + L-glutamine + 2 ATP + H2O = carbamoyl phosphate + L-glutamate + 2 ADP + phosphate + 2 H(+) [RHEA:18633]
  L-glutamine + H2O = L-glutamate + NH4(+) [RHEA:15889]
Step 1 of 3: carbamoyl-phosphate synthase (glutamine-hydrolyzing) (EC 6.3.5.5); carbamoyl-phosphate synthase (ammonia) (EC 6.3.4.16). Genes: carB (CM19_07680, A0A031LNX6)
  hydrogencarbonate + L-glutamine + 2 ATP + H2O = carbamoyl phosphate + L-glutamate + 2 ADP + phosphate + 2 H(+) [RHEA:18633]
  hydrogencarbonate + NH4(+) + 2 ATP = carbamoyl phosphate + 2 ADP + phosphate + 2 H(+) [RHEA:18029]
Step 2 of 3: aspartate carbamoyltransferase (EC 2.1.3.2). Genes: pyrB (CM19_07550, A0A031LN54)
  carbamoyl phosphate + L-aspartate = N-carbamoyl-L-aspartate + phosphate + H(+) [RHEA:20013]

Sub-pathway: orotate from (S)-dihydroorotate (NAD(+) route)
Step 1 of 1: dihydroorotate dehydrogenase (NAD(+)) (EC 1.3.1.14). Genes: CM19_04255 (A0A031LR20)
  (S)-dihydroorotate + NAD(+) = orotate + NADH + H(+) [RHEA:13513]

Sub-pathway: UMP from orotate
Step 1 of 2: orotate phosphoribosyltransferase (EC 2.4.2.10). Genes: pyrE (CM19_07555, A0A031LMX1)
  orotidine 5'-phosphate + diphosphate = orotate + 5-phospho-alpha-D-ribose 1-diphosphate [RHEA:10380]

Not placed at a step:
Other members. Genes: CM19_07560 (A0A031LLA8), CM19_07530 (A0A031LMW7)

Pathway: UMP biosynthesis via de novo pathway (pyrimidine metabolism) in Candidatus Acidianus copahuensis.
